Organism: Sus scrofa

Receptors in cell-cell communication lists:
1. LRP1: listed by ConnectomeDB2025; inferred from the human pair; PMID 36028175

Ligand: HGFAC